Organism: Brassica rapa
Source: MapMan bin assignment (PLAZA 5.0)

Receptor protein (3):
BraA01t01106Z, BraA06t27550Z, BraA02t07919Z

Receptor protein (4):
BraA01t01694Z, BraA08t34040Z, BraA09t37072Z, BraA01t01692Z

MapMan bin: Phytohormone action > salicylic acid > perception and signal transduction
Identifier: 11.8.2
Parent bin: Phytohormone action > salicylic acid
Child terms with annotated genes: Phytohormone action > salicylic acid > perception and signal transduction > receptor protein (NPR3/4) (3); Phytohormone action > salicylic acid > perception and signal transduction > receptor protein (NPR1) (4)
